Organism: Silene latifolia. Proteins placed by automatic annotation (unreviewed entries).

Sub-pathway: prephenate from chorismate
Step 1 of 1: chorismate mutase (EC 5.4.99.5). Genes: G5DXF2, G5DXF3
  chorismate = prephenate [RHEA:13897]

Pathway: prephenate biosynthesis (metabolic intermediate biosynthesis) in Silene latifolia.
